TLX2: predicted functional interactions
Reactome functional interaction network. Organism: Homo sapiens.

TLX2 has a predicted functional interaction (classifier score) with DPF1 (0.93), HMG20A (0.91), MEIS1 (0.91), MIDEAS (0.91), PCGF5 (0.91), POU6F2 (0.91), TCF20 (0.91), TLE3 (0.91), ZNF502 (0.91), ZNF512 (0.91), ZNF644 (0.91).